# Cyanoamino acid metabolism - Dickeya parazeae
KEGG pathway ddc00460
Organism: Dickeya parazeae (Prokaryotes > Bacteria > Enterobacteria > Dickeya)
The steps and any description are KEGG's general ones. This genome's genes are matched to them by orthology.
Class: Metabolism > Metabolism of other amino acids

Reactions
L-Asparagine => L-Aspartate. L-Asparagine + H2O <=> L-Aspartate + Ammonia (R00485, EC 3.5.1.1). Catalysed by L-asparaginase: Dd586_0982, Dd586_2158; L-asparaginase / beta-aspartyl-peptidase: Dd586_0133.
3-Cyano-L-alanine => gamma-Glutamyl-beta-cyanoalanine. 3-Cyano-L-alanine + L-Glutamate <=> gamma-Glutamyl-beta-cyanoalanine + H2O (R03970, EC 2.3.2.2). Catalysed by gamma-glutamyltranspeptidase / glutathione hydrolase: Dd586_2691.
3-Aminopropiononitrile => gamma-Glutamyl-beta-aminopropiononitrile. 3-Aminopropiononitrile + L-Glutamate <=> gamma-Glutamyl-beta-aminopropiononitrile + H2O (R03971, EC 2.3.2.2). Catalysed by gamma-glutamyltranspeptidase / glutathione hydrolase: Dd586_2691.
Dhurrin => (S)-4-Hydroxymandelonitrile. Dhurrin + H2O <=> (S)-4-Hydroxymandelonitrile + beta-D-Glucose (R10035, EC 3.2.1.21). Catalysed by beta-glucosidase: Dd586_2443, Dd586_2493.
Glycine <=> L-Serine. 5,10-Methylenetetrahydrofolate + Glycine + H2O <=> Tetrahydrofolate + L-Serine (R00945, EC 2.1.2.1). Catalysed by glycine hydroxymethyltransferase: Dd586_3081.
Prunasin => Mandelonitrile. Prunasin + H2O <=> Mandelonitrile + D-Glucose (R02558, EC 3.2.1.21). Catalysed by beta-glucosidase: Dd586_2443, Dd586_2493.
Amygdalin => Prunasin. Prunasin + D-Glucose <=> Amygdalin + H2O (R02985, EC 3.2.1.21). Catalysed by beta-glucosidase: Dd586_2443, Dd586_2493.
Lotaustralin => (2R)-2-Hydroxy-2-methylbutanenitrile. Lotaustralin + H2O <=> (2R)-2-Hydroxy-2-methylbutanenitrile + beta-D-Glucose (R10039, EC 3.2.1.21). Catalysed by beta-glucosidase: Dd586_2443, Dd586_2493.
Linamarin => Acetone cyanohydrin. Linamarin + H2O <=> Acetone cyanohydrin + beta-D-Glucose (R10040, EC 3.2.1.21). Catalysed by beta-glucosidase: Dd586_2443, Dd586_2493.
